MapMan bin: Photosynthesis > photophosphorylation > photosystem I > assembly and maintenance > assembly factor (PSA3)
Species: Glycine max
Database: MapMan bin assignment (MapMan store resource 533)
Identifier: 1.1.4.3.8
Parent bin: Photosynthesis > photophosphorylation > photosystem I > assembly and maintenance

Genes assigned to this bin (2):
- LOC100795176 (photosystem I assembly factor PSA3, chloroplastic)
- LOC100798132 (photosystem I assembly factor PSA3, chloroplastic)
